Organism: Bradyrhizobium oligotrophicum S58. Proteins placed by automatic annotation (unreviewed entries).

Member: UDP-glucose 4-epimerase (EC 5.1.3.2). Genes: S58_24830 (M4Z5D3), S58_63600 (M4ZEZ9)
  UDP-alpha-D-glucose = UDP-alpha-D-galactose [RHEA:22168]

Pathway: galactose metabolism (carbohydrate metabolism) in Bradyrhizobium oligotrophicum S58.
